Glycerol degradation via glycerol kinase pathway in Mesorhizobium wenxiniae

Class: Polyol metabolism. Proteins placed by automatic annotation (unreviewed entries).

Sub-pathway: sn-glycerol 3-phosphate from glycerol
Step 1 of 1: glycerol kinase (EC 2.7.1.30). Genes: glpK (CIT31_22360, A0A271KBT2)
  glycerol + ATP = sn-glycerol 3-phosphate + ADP + H(+) [RHEA:21644]
